L-lysine degradation via saccharopine pathway in Salipiger abyssi

Class: Amino-acid degradation. Proteins placed by automatic annotation (unreviewed entries).

Sub-pathway: glutaryl-CoA from L-lysine
Step 6 of 6: dihydrolipoyllysine-residue succinyltransferase (EC 2.3.1.61). Genes: Ga0080574_TMP3132 (A0A1P8UVU8)
  N(6)-[(R)-dihydrolipoyl]-L-lysyl-[protein] + succinyl-CoA = N(6)-[(R)-S(8)-succinyldihydrolipoyl]-L-lysyl-[protein] + CoA [RHEA:15213]
